KBase model GCF_000230955.2: Riboflavin metabolism
Organism: Halobacterium sp. DL1
9 reactions and 4 genes.
The model file names no subsystems; reactions are grouped by the subsystem or pathway that their identifiers have in BiGG, VMH, KEGG or MetaCyc, so a group may be only a fragment of its pathway.

- D-Ribulose5-phosphate -> Formate + H+ + 3-4-dihydroxy-2-butanone4-phosphate in the cytosol. D-ribulose 5-phosphate formate-lyase (L-3,4-dihydroxybutan-2-one 4-phosphate-forming) (EC 4.1.99.12), encoded by ribB.
- 4--1-D-Ribitylamino-5-aminouracil + 3-4-dihydroxy-2-butanone4-phosphate <-> 2 H2O + Phosphate + H+ + 6-7-Dimethyl-8--1-D-ribityllumazine in the cytosol. 5-amino-6-(D-ribitylamino)uracil butanedionetransferase (EC 2.5.1.78), encoded by ribH.
- H+ + 2 6-7-Dimethyl-8--1-D-ribityllumazine -> Riboflavin + 4--1-D-Ribitylamino-5-aminouracil in the cytosol. 6,7-Dimethyl-8-(1-D-ribityl)lumazine:6,7-dimethyl-8-(1-D-ribityl)lumazine 2,3-butanediyltransferase (EC 2.5.1.9), encoded by HALDL1_RS01610.
- ATP + Riboflavin -> ADP + FMN + H+ in the cytosol. ATP:riboflavin 5'-phosphotransferase (EC 2.7.1.26), no gene assigned.
- ATP + FMN -> PPi + FAD in the cytosol. ATP:FMN adenylyltransferase (EC 2.7.7.2), no gene assigned.
- NADP + 5-Amino-6--5-phosphoribitylaminouracil <-> NADPH + H+ + 5-Amino-6--5-phosphoribosylaminouracil in the cytosol. 5-amino-6-(5-phosphoribitylamino)uracil:NADP+ 1'-oxidoreductase (EC 1.1.1.193), encoded by HALDL1_RS07920.
- 3 H2O + GTP -> PPi + Formate + 3 H+ + 2,5-Diamino-6-(5'-phosphoribosylamino)-4-pyrimidineone in the cytosol. GTP 7,8-8,9-dihydrolase (diphosphate-forming) (EC 3.5.4.25), no gene assigned.
- H2O + H+ + 2,5-Diamino-6-(5'-phosphoribosylamino)-4-pyrimidineone -> NH3 + 5-Amino-6--5-phosphoribosylaminouracil in the cytosol. 2,5-Diamino-6-hydroxy-4-(5-phosphoribosylamino)-pyrimidine 2-aminohydrolase (EC 3.5.4.26), encoded by HALDL1_RS07920.
- H2O + 5-Amino-6--5-phosphoribitylaminouracil -> Phosphate + 4--1-D-Ribitylamino-5-aminouracil in the cytosol. pyrimidine phosphatase (EC 3.1.3.-, 3.1.3.104), no gene assigned.